Pathway: Starch and sucrose metabolism - Helicobacter pylori 26695
KEGG pathway heo00500
Organism: Helicobacter pylori 26695 (Prokaryotes > Bacteria > Campylobacterota > Helicobacter)
Derived from the reference map by orthology, which does not show that the pathway is active here.
Class: Metabolism > Carbohydrate metabolism

[Reactions]
- D-Glucose 1-phosphate => UDP-glucose. UTP + D-Glucose 1-phosphate <=> Diphosphate + UDP-glucose (R00289, EC 2.7.7.9). Catalysed by UTP--glucose-1-phosphate uridylyltransferase: C694_03340.
- D-Glucose 1-phosphate <=> D-Glucose 6-phosphate (R08639, EC 5.4.2.2). Catalysed by phosphomannomutase / phosphoglucomutase: C694_06590.
- D-Glucose => D-Glucose 6-phosphate. ATP + D-Glucose <=> ADP + D-Glucose 6-phosphate (R00299, EC 2.7.1.2). Catalysed by glucokinase: glk (C694_05690).
- D-Glucose 6-phosphate <=> D-Fructose 6-phosphate (R00771, EC 5.3.1.9). Catalysed by glucose-6-phosphate isomerase: pgi (C694_06020).

[Compounds on the reference map, across all species]
UDP-glucose; D-Glucose; D-Fructose 6-phosphate; Sucrose; D-Glucose 6-phosphate; D-Fructose; D-Glucose 1-phosphate; Cellobiose; Maltose; Isomaltose; Starch; Dextran; GDP-glucose; ADP-glucose; CDP-glucose; beta-D-Glucose 1-phosphate; alpha,alpha'-Trehalose 6-phosphate; Amylose; Dextrin; Cellulose; beta-D-Glucoside; 1,3-beta-D-Glucan; Cyclomaltodextrin; alpha,alpha-Trehalose; alpha-D-Glucose 1,6-bisphosphate; Levanbiose; Cellodextrin; Maltodextrin; Sucrose 6'-phosphate; Maltose 6'-phosphate; (2,1-beta-D-Fructosyl)n; 6-Phospho-beta-D-glucosyl-(1,4)-D-glucose; 3-Ketosucrose; Levan; 1-alpha-D-[(1->4)-alpha-D-Glucosyl](n-1)-alpha-D-glucopyranoside; Sucrose 6-phosphate; alpha-Maltose 1-phosphate

[Related pathways]
- Glycolysis / Gluconeogenesis; Mycolic acid biosynthesis; Amino sugar and nucleotide sugar metabolism
